Lysine metabolism in Trueperella pyogenes MS249
Subsystem of AGORA2 Trueperella pyogenes MS249, a genome-scale metabolic model of Trueperella pyogenes MS249, version 2.01. It holds 7 reactions and 7 genes.

- N2-Acetyl-L-aminoadipyl-delta-phosphate + NADPH -> N2-Acetyl-L-aminoadipate semialdehyde + NADP+ + phosphate in the cytosol. Lysine biosynthesis AAA pathway 2/AcetylCoA to Lysine, encoded by g.215043.CDS.1618. MetaNetX MNXR22677.
- H2O + N6-Acetyl-LL-2,6-diaminoheptanedioate <-> LL-2,6-Diaminoheptanedioate + Acetate in the cytosol. N-acetyl-L,L-diaminopimelate deacetylase (EC 3.5.1.47), encoded by g.215043.CDS.61. MetaNetX MNXR6536.
- meso-2,6-Diaminoheptanedioate + H+ -> CO2 + L-lysine in the cytosol. diaminopimelate decarboxylase (EC 4.1.1.20), encoded by g.215043.CDS.348. MetaNetX MNXR1430.
- L-Aspartate 4-semialdehyde + Pyruvate -> 2,3-Dihydrodipicolinate + 2 H2O + H+ in the cytosol. dihydrodipicolinate synthase (EC 4.3.3.7), encoded by g.215043.CDS.1549 or g.215043.CDS.390. MetaNetX MNXR1557.
- 2,3-Dihydrodipicolinate + H+ + NADPH -> NADP+ + 2,3,4,5-Tetrahydrodipicolinate in the cytosol. dihydrodipicolinate reductase (NADPH) (EC 1.3.1.26), encoded by g.215043.CDS.623. MetaNetX MNXR1556.
- L-2-Amino-6-oxopimelate -> H2O + H+ + 2,3,4,5-Tetrahydrodipicolinate in the cytosol. L-2-Amino-6-oxopimelate conversion to 2,3,4,5-Tetrahydrodipicolinate (spontaneous), no gene assigned. MetaNetX MNXR15641.
- 2-Oxoglutarate + N-Succinyl-LL-2,6-diaminoheptanedioate <-> L-glutamate + N-Succinyl-2-L-amino-6-oxoheptanedioate in the cytosol. succinyldiaminopimelate transaminase (EC 2.6.1.17), encoded by g.215043.CDS.627. MetaNetX MNXR32377.

Genes: g.215043.CDS.1618, g.215043.CDS.61, g.215043.CDS.348, g.215043.CDS.623, g.215043.CDS.1549, g.215043.CDS.390, g.215043.CDS.627